Protein digestion and absorption - Castor canadensis (American beaver)
KEGG pathway ccan04974
Organism: Castor canadensis (American beaver) (Eukaryotes > Animals > Mammals > Rodents)
Derived from the reference map by orthology, which does not show that the pathway is active here.
Class: Organismal Systems > Digestive system

Protein is a dietary component essential for nutritional homeostasis in humans. Normally, ingested protein undergoes a complex series of degradative processes following the action of gastric, pancreatic and small intestinal enzymes. The result of this proteolytic activity is a mixture of amino acids and small peptides. Amino acids (AAs) are transported into the enterocyte (intestinal epithelial cell) by a variety of AA transporters that are specific for cationic (basic) AA, neutral AA, and anionic (acidic) AA. Small peptides are absorbed into enterocytes by the PEPT1 transporter. Inside enterocytes peptides are hydrolyzed, and the resulting amino acids are released together with those absorbed by AA transporters into blood via multiple, basolateral, AA transporters. Hydrolysis-resistant peptides, however, are transported out of the cells by a basolateral peptide transporter that has not been identified molecularly.

## Interactions and regulation (reference wiring, genes placed by orthology)
- Key: -> activation, -| inhibition, => induced expression, =| repressed expression, --- binding, -+- dissociation, ..> indirect effect, -/- lost interaction, ... state change.
- Hydrochloric acid -> 109686117 [PGA]

## Genes
- Dpp4 (109696968): dipeptidyl peptidase 4 [K01278; EC 3.4.14.5]
- Prcp (109696499): lysosomal Pro-X carboxypeptidase [K01285; EC 3.4.16.2]
- Cpb1 (109682822): carboxypeptidase B [K01291; EC 3.4.17.2]
- Cpa2 (109699195): carboxypeptidase A2 [K01298; EC 3.4.17.15]
- Cpb2 (109698557): carboxypeptidase B2 [K01300; EC 3.4.17.20]
- Ctrb2 (109684024): chymotrypsinogen B2 isoform X1 [K01310; EC 3.4.21.1]
- 109676510: anionic trypsin-2 [K01312; EC 3.4.21.4]
- 109676511: anionic trypsin-2-like [K01312; EC 3.4.21.4]
- 109676512: trypsin-like [K01312; EC 3.4.21.4]
- 109678421: LOW QUALITY PROTEIN: transmembrane protease serine 11B-like [K01312; EC 3.4.21.4]
- 109695541: LOW QUALITY PROTEIN: cationic trypsin-3-like [K01312; EC 3.4.21.4]
- 109694914: chymotrypsin-like elastase family member 3B [K01345; EC 3.4.21.70]
- Cela3b (109694922): chymotrypsin-like elastase family member 3B [K01345; EC 3.4.21.70]
- Ctrc (109692552): chymotrypsin-C [K01346; EC 3.4.21.71]
- Mme (109693062): LOW QUALITY PROTEIN: neprilysin [K01389; EC 3.4.24.11]
- Mep1a (109698380): meprin A subunit alpha [K01395; EC 3.4.24.18]
- Fxyd2 (109697518): sodium/potassium-transporting ATPase subunit gamma [K01538]
- Atp1a1 (109681948): sodium/potassium-transporting ATPase subunit alpha-1 [K01539; EC 7.2.2.13]
- Atp1a3 (109688512): sodium/potassium-transporting ATPase subunit alpha-3 isoform X1 [K01539; EC 7.2.2.13]
- Atp1a4 (109690073): sodium/potassium-transporting ATPase subunit alpha-4 isoform X1 [K01539; EC 7.2.2.13]
- Atp1a2 (109690076): sodium/potassium-transporting ATPase subunit alpha-2 isoform X1 [K01539; EC 7.2.2.13]
- Atp1b2 (109674190): sodium/potassium-transporting ATPase subunit beta-2 isoform X1 [K01540]
- Atp1b1 (109687402): sodium/potassium-transporting ATPase subunit beta-1 [K01540]
- Atp1b4 (109698509): protein ATP1B4 isoform X1 [K01540]
- Atp1b3 (109699815): sodium/potassium-transporting ATPase subunit beta-3 [K01540]
- Kcne3 (109700876): potassium voltage-gated channel subfamily E member 3 [K04897]
- Kcnk5 (109700969): potassium channel subfamily K member 5 [K04916]
- Kcnq1 (109689781): LOW QUALITY PROTEIN: potassium voltage-gated channel subfamily KQT member 1 [K04926]
- Kcnn4 (109691868): intermediate conductance calcium-activated potassium channel protein 4 [K04945]
- Kcnj13 (109698907): inward rectifier potassium channel 13 isoform X1 [K05006]
- Slc6a19 (109698257): sodium-dependent neutral amino acid transporter B(0)AT1 [K05334]
- Slc1a5 (109691166): neutral amino acid transporter B(0) isoform X1 [K05616]
- Slc8a1 (109684869): sodium/calcium exchanger 1 [K05849]
- Slc8a1 (109684870): sodium/calcium exchanger 1-like [K05849]
- Slc8a2 (109696537): sodium/calcium exchanger 2 isoform X1 [K05849]
- 109700068: sodium/calcium exchanger 3 [K05849]
- 109686117: LOW QUALITY PROTEIN: pepsin F-like [K06002; EC 3.4.23.1]
- Col1a2 (109686230): collagen alpha-2(I) chain [K06236]
- Col1a1 (109691407): collagen alpha-1(I) chain [K06236]
- Col4a5 (109675075): collagen alpha-5(IV) chain [K06237]
- Col4a6 (109675515): collagen alpha-6(IV) chain-like [K06237]
- 109685428: LOW QUALITY PROTEIN: collagen alpha-6(IV) chain-like [K06237]
- Col4a2 (109687712): collagen alpha-2(IV) chain [K06237]
- Col4a1 (109687757): collagen alpha-1(IV) chain [K06237]
- Col4a4 (109696747): collagen alpha-4(IV) chain [K06237]
- Col4a3 (109696748): collagen alpha-3(IV) chain isoform X1 [K06237]
- Col6a5 (109679488): collagen alpha-5(VI) chain [K06238]
- Col6a2 (109695884): collagen alpha-2(VI) chain [K06238]
- Col6a1 (109695885): collagen alpha-1(VI) chain [K06238]
- Col6a3 (109702133): collagen alpha-3(VI) chain isoform X1 [K06238]
- Slc3a2 (109693842): 4F2 cell-surface antigen heavy chain isoform X1 [K06519]
- Col18a1 (109694963): collagen alpha-1(XVIII) chain [K06823]
- Col18a1 (109695653): collagen alpha-1(XVIII) chain-like [K06823]
- Col17a1 (109685102): collagen type XVII alpha [K07603]
- Col9a2 (109691585): collagen alpha-2(IX) chain [K08131]
- Col9a3 (109692842): collagen alpha-3(IX) chain [K08131]
- Col9a1 (109695592): LOW QUALITY PROTEIN: collagen alpha-1(IX) chain [K08131]
- Col12a1 (109688741): collagen type XII alpha [K08132]
- Col14a1 (109690311): collagen type XIV alpha [K08133]
- Col15a1 (109691419): collagen type XV alpha [K08135]
- Slc16a10 (109700795): monocarboxylate transporter 10 [K08187]
- Mep1b (109700569): meprin A subunit beta [K08606; EC 3.4.24.63]
- Cpa1 (109699196): LOW QUALITY PROTEIN: carboxypeptidase A1 [K08779; EC 3.4.17.1]
- Cpa3 (109682823): mast cell carboxypeptidase A [K08780; EC 3.4.17.1]
- Ctrl (109691258): chymotrypsin-like protease [K09632; EC 3.4.21.-]
- Slc9a3 (109693454): sodium/hydrogen exchanger 3 isoform X1 [K12040]
- Slc7a8 (109685663): large neutral amino acids transporter small subunit 2 isoform X1 [K13781]
- Slc7a7 (109685799): Y+L amino acid transporter 1 [K13867]
- 109681731: LOW QUALITY PROTEIN: b(0,+)-type amino acid transporter 1-like [K13868]
- Slc7a9 (109698091): B(0,+)-type amino acid transporter 1 [K13868]
- Slc15a1 (109690041): solute carrier family 15 member 1 [K14206]
- Slc38a2 (109697089): sodium-coupled neutral amino acid transporter 2 isoform X1 [K14207]
- Xpnpep2 (109703425): xaa-Pro aminopeptidase 2 [K14208; EC 3.4.11.9]
- Slc36a2 (109674290): proton-coupled amino acid transporter 2-like [K14209]
- 109674291: proton-coupled amino acid transporter 3-like [K14209]
- 109679539: LOW QUALITY PROTEIN: proton-coupled amino acid transporter 4-like [K14209]
- Slc36a1 (109697468): proton-coupled amino acid transporter 1 isoform X1 [K14209]
- Slc36a4 (109700459): proton-coupled amino acid transporter 4 isoform X1 [K14209]
- Eln (109687105): elastin [K14211]
- Col13a1 (109684966): collagen alpha-1(XIII) chain isoform X1 [K16617]
- Col7a1 (109685728): collagen type VII alpha [K16628]
- Col21a1 (109702610): collagen type XXI alpha [K16629]
- Col22a1 (109703032): collagen type XXII alpha [K16630]
- Col10a1 (109694225): collagen type X alpha [K19479]
- Col2a1 (109691615): collagen alpha-1(II) chain isoform X1 [K19719]
- Col3a1 (109688590): collagen alpha-1(III) chain [K19720]
- Col11a1 (109679958): collagen alpha-1(XI) chain isoform X1 [K19721]
- 109680138: collagen alpha-1(XXIV) chain-like [K19721]
- Col27a1 (109684115): collagen alpha-1(XXVII) chain [K19721]
- Col11a2 (109686672): collagen alpha-2(XI) chain isoform X1 [K19721]
- Col5a3 (109687779): collagen alpha-3(V) chain isoform X1 [K19721]
- Col5a2 (109688591): collagen alpha-2(V) chain [K19721]
- Col5a1 (109695049): collagen alpha-1(V) chain [K19721]
- Col24a1 (109695133): collagen alpha-1(XXIV) chain [K19721]
- Col8a1 (109682399): collagen type VIII alpha [K23455]
- Col8a2 (109683652): collagen type VIII alpha [K23455]
- Col16a1 (109685954): collagen type XVI alpha [K24339]
- Col19a1 (109675047): collagen alpha-1(XIX) chain [K24340]
- Col23a1 (109690867): collagen alpha-1(XXIII) chain isoform X1 [K24355]
- Col25a1 (109679843): collagen alpha-1(XXV) chain [K24356]
- Col20a1 (109692847): collagen type XX alpha [K24357]
- Col26a1 (109675523): collagen type XXVI alpha (EMI domain-containing protein 2) [K24358]
